Organism: Rattus norvegicus (translated from human by orthology)

Regulation collected from pathway and interaction resources:
E2f2 activates [this gene product] [ACSN, SPIKE; PMID 16144839, 18319725]
E2f3 activates [this gene product] [ACSN, SPIKE; PMID 16144839, 18319725]
A6J4J4 acts on [this gene product] [SPIKE; PMID 17525332]
A6JH03 inhibits [this gene product] [SIGNOR; PMID 25704143]
Nek2l1 inhibits [this gene product] [SIGNOR; PMID 25704143]
Signalling regulators without a cited paper, each activates [this gene product]: Aurkb, Cdk1 [KEGG-MEDICUS, Wang]; Ccnb1, Npy4r, Ppp2r5d [Wang]
Signalling regulators without a cited paper, each inhibits [this gene product]: Csnk2a1, Csnk2a2 [KEGG-MEDICUS]
A6HC66 regulates transcription of [this gene product] [HTRIdb; PMID 19828020]
Binding partners, no direction known: A6HQ00 [HINT, IntAct, SPIKE, Wang; PMID 17268547, 26496610, 35271311]; Ncapg [SPIKE, Wang; PMID 17268547]; Smc2 [HPRD, SPIKE, Wang; PMID 10958694, 17268547]; Smc4 [HPRD, Wang; PMID 10958694]

Target: Ncapd2
Identifier: A0A0G2JWH3